Organism: Acetobacter lovaniensis. Proteins placed by automatic annotation (unreviewed entries).

Other members. Genes: HNR55_001276 (A0A841QE69), HNR55_001275 (A0A841QEJ8), HNR55_001285 (A0A841QEK8)

Pathway: Fe-Mo cofactor biosynthesis (cofactor biosynthesis) in Acetobacter lovaniensis.
